16S rRNA modification in Candidatus Nitrotoga arctica 6680

Genome GCF_918378365.1 (Betaproteobacteria); 11 of 16 orthologous groups present.

- RsmA, 16S rRNA A1518 and A1519 N6-dimethyltransferase RsmA/KsgA/DIM1 (COG0030; EC 2.1.1.182): MKZ32_RS00790 (WP_239795518.1, 253 aa)
  adenosine(1518)/adenosine(1519) in 16S rRNA + 4 S-adenosyl-L-methionine = N(6)-dimethyladenosine(1518)/N(6)-dimethyladenosine(1519) in 16S rRNA + 4 S-adenosyl-L-homocysteine + 4 H(+)
- RsmB, 16S rRNA C967 or C1407 C5-methylase, RsmB/RsmF family (COG0144; EC 2.1.1.176): MKZ32_RS01125 (WP_239795581.1, 428 aa), MKZ32_RS01675 (WP_239795684.1, 428 aa)
  cytidine(967) in 16S rRNA + S-adenosyl-L-methionine = 5-methylcytidine(967) in 16S rRNA + S-adenosyl-L-homocysteine + H(+)
- RsmD, 16S rRNA G966 N2-methylase RsmD (COG0742; EC 2.1.1.171): MKZ32_RS12270 (WP_320412282.1, 174 aa)
  guanosine(966) in 16S rRNA + S-adenosyl-L-methionine = N(2)-methylguanosine(966) in 16S rRNA + S-adenosyl-L-homocysteine + H(+)
- RsmE, 16S rRNA U1498 N3-methylase RsmE (COG1385; EC 2.1.1.193): MKZ32_RS00835 (WP_239795527.1, 245 aa)
  uridine(1498) in 16S rRNA + S-adenosyl-L-methionine = N(3)-methyluridine(1498) in 16S rRNA + S-adenosyl-L-homocysteine + H(+)
- RsmG, 16S rRNA G527 N7-methylase RsmG (COG0357; EC 2.1.1.170): MKZ32_RS15240 (WP_239798046.1, 206 aa)
  guanosine(527) in 16S rRNA + S-adenosyl-L-methionine = N(7)-methylguanosine(527) in 16S rRNA + S-adenosyl-L-homocysteine
- RmsH, 16S rRNA C1402 N4-methylase RsmH (COG0275; EC 2.1.1.199): MKZ32_RS14720 (WP_239797956.1, 319 aa)
  cytidine(1402) in 16S rRNA + S-adenosyl-L-methionine = N(4)-methylcytidine(1402) in 16S rRNA + S-adenosyl-L-homocysteine + H(+)
- RsmI, 16S rRNA C1402 (ribose-2'-O) methylase RsmI (COG0313; EC 2.1.1.198): MKZ32_RS03350 (WP_239795968.1, 288 aa)
  cytidine(1402) in 16S rRNA + S-adenosyl-L-methionine = 2'-O-methylcytidine(1402) in 16S rRNA + S-adenosyl-L-homocysteine + H(+)
- RimM, 16S rRNA maturation factor RimM (COG0806): MKZ32_RS02085 (WP_239795755.1, 173 aa)
- RsuA, 16S rRNA U516 or 23S rRNA U2605 pseudouridylate synthase RsuA (COG1187; EC 5.4.99.19): MKZ32_RS05060 (WP_239796261.1, 180 aa), MKZ32_RS08085 (WP_239796811.1, 316 aa), MKZ32_RS11255 (WP_239797353.1, 239 aa), MKZ32_RS12070 (WP_239797496.1, 243 aa)
  uridine(516) in 16S rRNA = pseudouridine(516) in 16S rRNA
- YbeY, 16S rRNA maturation RNase YbeY (COG0319): MKZ32_RS14175 (WP_239797852.1, 159 aa)
- RlmE, 16S rRNA U1369 methylase RlmE/FtsJ (COG0293): MKZ32_RS11895 (WP_239797463.1, 214 aa)
Not found in this genome: RsmC (COG2813), IMP4 (COG2136), Nop10 (COG2260), Tsr3 (COG2042), GAR1 (COG3277)
